Organism: Halocatena pleomorpha. Proteins placed by automatic annotation (unreviewed entries).

Sub-pathway: AMP from ADP
Step 1 of 1: adenylate kinase (EC 2.7.4.3). Genes: adk (EIK79_10705, A0A3P3RCG2)
  AMP + ATP = 2 ADP [RHEA:12973]

Pathway: AMP biosynthesis via salvage pathway (purine metabolism) in Halocatena pleomorpha.
